Organism: Talaromyces marneffei ATCC 18224. Proteins placed by automatic annotation (unreviewed entries).

Member: glycogen(starch) synthase (EC 2.4.1.11). Genes: PMAA_081070 (B6QF59)
  [(1->4)-alpha-D-glucosyl](n) + UDP-alpha-D-glucose = [(1->4)-alpha-D-glucosyl](n+1) + UDP + H(+) [RHEA:18549]
Other members. Genes: PMAA_068370 (B6Q8D8)

Pathway: glycogen biosynthesis (glycan biosynthesis) in Talaromyces marneffei ATCC 18224.
